Organism: Trichophyton equinum CBS 127.97. Proteins placed by automatic annotation (unreviewed entries).

Other members. Genes: TEQG_06738 (F2Q0Y7), TEQG_06739 (F2Q0Y8)

Pathway: biotin biosynthesis (cofactor biosynthesis) in Trichophyton equinum CBS 127.97.
